Protein lipoylation via endogenous pathway in Schaalia odontolytica

Class: Protein modification. Proteins placed by automatic annotation (unreviewed entries).

Sub-pathway: protein N(6)-(lipoyl)lysine from octanoyl-[acyl-carrier-protein]
Step 1 of 2: lipoyl(octanoyl) transferase (EC 2.3.1.181). Genes: lipB (APY09_07280, A0A0V8RT51), lipB (NCTC9935_00548, A0A2X0TYL0)
  octanoyl-[ACP] + L-lysyl-[protein] = N(6)-octanoyl-L-lysyl-[protein] + holo-[ACP] + H(+) [RHEA:17665]
Step 2 of 2: lipoyl synthase (EC 2.8.1.8). Genes: lipA (APY09_07275, A0A0V8RT43), lipA (NCTC9935_00547, A0A2X0TYN5)
  [[Fe-S] cluster scaffold protein carrying a second [4Fe-4S](2+) cluster] + N(6)-octanoyl-L-lysyl-[protein] + 2 oxidized [2Fe-2S]-[ferredoxin] + 2 S-adenosyl-L-methionine + 4 H(+) = [[Fe-S] cluster scaffold protein] + N(6)-[(R)-dihydrolipoyl]-L-lysyl-[protein] + 4 Fe(3+) + 2 hydrogen sulfide + 2 5'-deoxyadenosine + 2 L-methionine + 2 reduced [2Fe-2S]-[ferredoxin] [RHEA:16585]
